# Pyrimidine metabolism - Paraglaciecola sp. T6c
KEGG pathway pat00240
Organism: Paraglaciecola sp. T6c (Prokaryotes > Bacteria > other Gammaproteobacteria > Paraglaciecola)
Derived from the reference map by orthology, which does not show that the pathway is active here.
Class: Metabolism > Nucleotide metabolism

Pyrimidine ribonucleotide biosynthesis, UMP => UDP/UTP,CDP/CTP (module M00052, complete in this genome)
Step 1: UMP <=> UDP. ATP + UMP <=> ADP + UDP (R00158, EC 2.7.4.22). Catalysed by uridylate kinase: Patl_1251.
Step 2: UDP <=> UTP. ATP + UDP <=> ADP + UTP (R00156, EC 2.7.4.6). Catalysed by nucleoside-diphosphate kinase: Patl_3130.
Step 3: UTP => CTP. ATP + UTP + Ammonia <=> ADP + Orthophosphate + CTP (R00571, EC 6.3.4.2). Catalysed by CTP synthase: Patl_3265. Alternatively: ATP + UTP + L-Glutamine + H2O <=> ADP + Orthophosphate + CTP + L-Glutamate (R00573, EC 6.3.4.2). Catalysed by CTP synthase: Patl_3265.
Step 4: CTP <=> CDP. ATP + CDP <=> ADP + CTP (R00570, EC 2.7.4.6). Catalysed by nucleoside-diphosphate kinase: Patl_3130.

Deoxyribonucleotide biosynthesis, ADP/GDP/CDP/UDP => dATP/dGTP/dCTP/dUTP (module M00053, complete in this genome)
Step 1: ADP => dADP. dADP + Thioredoxin disulfide + H2O <=> Thioredoxin + ADP (R02017, EC 1.17.4.1). Catalysed by ribonucleoside-diphosphate reductase alpha chain: Patl_2473; ribonucleoside-diphosphate reductase beta chain: Patl_2474.
Step 2: dADP => dATP. ATP + dADP <=> ADP + dATP (R01137, EC 2.7.4.6). Catalysed by nucleoside-diphosphate kinase: Patl_3130.
Step 3: New starting compound: GDP => dGDP. dGDP + Thioredoxin disulfide + H2O <=> GDP + Thioredoxin (R02019, EC 1.17.4.1). Catalysed by ribonucleoside-diphosphate reductase alpha chain: Patl_2473; ribonucleoside-diphosphate reductase beta chain: Patl_2474.
Step 4: dGDP => dGTP. ATP + dGDP <=> ADP + dGTP (R01857, EC 2.7.4.6). Catalysed by nucleoside-diphosphate kinase: Patl_3130.
Step 5: New starting compound: CDP => dCDP. dCDP + Thioredoxin disulfide + H2O <=> Thioredoxin + CDP (R02024, EC 1.17.4.1). Catalysed by ribonucleoside-diphosphate reductase alpha chain: Patl_2473; ribonucleoside-diphosphate reductase beta chain: Patl_2474.
Step 6: dCDP <=> dCTP. ATP + dCDP <=> ADP + dCTP (R02326, EC 2.7.4.6). Catalysed by nucleoside-diphosphate kinase: Patl_3130.
Step 7: New starting compound: UDP => dUDP. dUDP + Thioredoxin disulfide + H2O <=> Thioredoxin + UDP (R02018, EC 1.17.4.1). Catalysed by ribonucleoside-diphosphate reductase alpha chain: Patl_2473; ribonucleoside-diphosphate reductase beta chain: Patl_2474.
Step 8: dUDP <=> dUTP. ATP + dUDP <=> ADP + dUTP (R02331, EC 2.7.4.6). Catalysed by nucleoside-diphosphate kinase: Patl_3130.

De novo pyrimidine biosynthesis, glutamine (+ PRPP) => UMP (module M00051, partly present)
Step 1: L-Glutamine => Carbamoyl phosphate. 2 ATP + L-Glutamine + HCO3- + H2O <=> 2 ADP + Orthophosphate + L-Glutamate + Carbamoyl phosphate (R00575, EC 6.3.5.5). Catalysed by carbamoyl-phosphate synthase large subunit: Patl_2214; carbamoyl-phosphate synthase small subunit: Patl_2215.
Step 2: Carbamoyl phosphate => N-Carbamoyl-L-aspartate. Carbamoyl phosphate + L-Aspartate <=> Orthophosphate + N-Carbamoyl-L-aspartate (R01397, EC 2.1.3.2). Catalysed by aspartate carbamoyltransferase catalytic subunit: Patl_0496.
Step 3: N-Carbamoyl-L-aspartate <=> (S)-Dihydroorotate. (S)-Dihydroorotate + H2O <=> N-Carbamoyl-L-aspartate (R01993, EC 3.5.2.3). Catalysed by dihydroorotase: Patl_0584.
Step 4: (S)-Dihydroorotate <=> Orotate. (S)-Dihydroorotate + Quinone <=> Orotate + Hydroquinone (R01868, EC 1.3.5.2). Catalysed by dihydroorotate dehydrogenase: Patl_2003.
Step 5: Orotate + 5-Phospho-alpha-D-ribose 1-diphosphate <=> Orotidine 5'-phosphate. Orotidine 5'-phosphate + Diphosphate <=> Orotate + 5-Phospho-alpha-D-ribose 1-diphosphate (R01870, EC 2.4.2.10). Catalysed by orotate phosphoribosyltransferase: Patl_4281.
Step 6: Orotidine 5'-phosphate => UMP. Orotidine 5'-phosphate <=> UMP + CO2 (R00965, EC 4.1.1.23). Catalysed by orotidine-5'-phosphate decarboxylase: Patl_2463.

Pyrimidine deoxyribonucleotide biosynthesis, UDP => dTTP (module M00938, partly present)
Step 1: UDP => dUDP. Reaction R02018 (Patl_2473, Patl_2474), as in step 7 of module M00053.
Step 2: dUDP <=> dUTP. Reaction R02331 (Patl_3130), as in step 8 of module M00053.
Step 3: dUTP => dUMP. Reaction R02100. No gene is listed for this step.
Step 4: dUMP => dTMP. dUMP + 5,10-Methylenetetrahydrofolate <=> Dihydrofolate + dTMP (R02101, EC 2.1.1.45). Catalysed by thymidylate synthase: Patl_3837.
Step 5: dTMP => dTDP. ATP + dTMP <=> ADP + dTDP (R02094, EC 2.7.4.9). Catalysed by dTMP kinase: Patl_2117.
Step 6: dTDP <=> dTTP. ATP + dTDP <=> ADP + dTTP (R02093, EC 2.7.4.6). Catalysed by nucleoside-diphosphate kinase: Patl_3130.

Further reactions
Uracil => UMP. UMP + Diphosphate <=> Uracil + 5-Phospho-alpha-D-ribose 1-diphosphate (R00966, EC 2.4.2.9). Catalysed by uracil phosphoribosyltransferase: Patl_0086.
UMP => Uridine. UMP + H2O <=> Uridine + Orthophosphate (R00963, EC 3.1.3.5). Catalysed by 5'/3'-nucleotidase: Patl_3860; 5'-nucleotidase / UDP-sugar diphosphatase: Patl_3565.
Uridine => UMP. ATP + Uridine <=> ADP + UMP (R00964, EC 2.7.1.48). Catalysed by uridine kinase: Patl_0533.
UMP => Uracil. UMP + H2O <=> Uracil + D-Ribose 5-phosphate (R12955, EC 3.2.2.10). Catalysed by pyrimidine/purine-5'-nucleotide nucleosidase: Patl_3194.
Uridine => UMP. UTP + Uridine <=> UDP + UMP (R00967). Catalysed by uridine kinase: Patl_0533.
Uridine => UMP. GTP + Uridine <=> GDP + UMP (R00968, EC 2.7.1.48). Catalysed by uridine kinase: Patl_0533.
Uridine => UMP. ITP + Uridine <=> IDP + UMP (R00970). Catalysed by uridine kinase: Patl_0533.
Uridine <=> Uracil. Uridine + Orthophosphate <=> Uracil + alpha-D-Ribose 1-phosphate (R01876, EC 2.4.2.2). Catalysed by purine/pyrimidine-nucleoside phosphorylase: Patl_1547.
Uridine => UMP. dGTP + Uridine <=> dGDP + UMP (R01880). Catalysed by uridine kinase: Patl_0533.
Uridine => UMP. dTTP + Uridine <=> dTDP + UMP (R02097). Catalysed by uridine kinase: Patl_0533.
Uridine => UMP. dCTP + Uridine <=> dCDP + UMP (R02327). Catalysed by uridine kinase: Patl_0533.
Uridine => UMP. dUTP + Uridine <=> dUDP + UMP (R02332). Catalysed by uridine kinase: Patl_0533.
dUMP => dUDP. ATP + dUMP <=> ADP + dUDP (R02098, EC 2.7.4.9). Catalysed by dTMP kinase: Patl_2117.
dUMP => Deoxyuridine. dUMP + H2O <=> Deoxyuridine + Orthophosphate (R02102, EC 3.1.3.5, 3.1.3.89). Catalysed by 5'/3'-nucleotidase: Patl_3860; 5'-deoxynucleotidase: Patl_2017, Patl_2032, Patl_2033; 5'-nucleotidase / UDP-sugar diphosphatase: Patl_3565.
Deoxyuridine => dUMP. ATP + Deoxyuridine <=> ADP + dUMP (R02099, EC 2.7.1.21). Catalysed by thymidine kinase: Patl_0626.
dTMP => Thymidine. dTMP + H2O <=> Thymidine + Orthophosphate (R01569, EC 3.1.3.5, 3.1.3.89). Catalysed by 5'/3'-nucleotidase: Patl_3860; 5'-deoxynucleotidase: Patl_2017, Patl_2032, Patl_2033; 5'-nucleotidase / UDP-sugar diphosphatase: Patl_3565.
Thymidine => dTMP. ATP + Thymidine <=> ADP + dTMP (R01567, EC 2.7.1.21). Catalysed by thymidine kinase: Patl_0626.
dTMP => Thymine. dTMP + H2O <=> Thymine + 2-Deoxy-D-ribose 1-phosphate (R12956, EC 3.2.2.10). Catalysed by pyrimidine/purine-5'-nucleotide nucleosidase: Patl_3194.
Thymidine <=> Thymine + 2-Deoxy-D-ribose 1-phosphate. Thymidine + Orthophosphate <=> Thymine + 2-Deoxy-D-ribose 1-phosphate (R01570, EC 2.4.2.2). Catalysed by purine/pyrimidine-nucleoside phosphorylase: Patl_1547.
dTTP => dTMP. dTTP + H2O <=> dTMP + Diphosphate (R11323, EC 3.6.1.9, 3.6.1.-). Catalysed by nucleoside triphosphate diphosphatase: Patl_3706; nucleoside triphosphate pyrophosphatase: Patl_0186.
UTP => UMP. UTP + H2O <=> UMP + Diphosphate (R00662, EC 3.6.1.9, 3.6.1.-). Catalysed by nucleoside triphosphate diphosphatase: Patl_3706; nucleoside triphosphate pyrophosphatase: Patl_0186; UTP pyrophosphatase: Patl_1390.
CTP => CMP. CTP + H2O <=> CMP + Diphosphate (R00515, EC 3.6.1.9, 3.6.1.-). Catalysed by nucleoside triphosphate diphosphatase: Patl_3706; nucleoside triphosphate pyrophosphatase: Patl_0186.
CMP => Cytosine. CMP + H2O <=> Cytosine + D-Ribose 5-phosphate (R00510, EC 3.2.2.10). Catalysed by pyrimidine/purine-5'-nucleotide nucleosidase: Patl_3194.
Cytosine => Uracil. Cytosine + H2O <=> Uracil + Ammonia (R00974, EC 3.5.4.1). Catalysed by cytosine/creatinine deaminase: Patl_3869.
Cytosine <=> Cytidine. Cytidine + Orthophosphate <=> Cytosine + alpha-D-Ribose 1-phosphate (R02296, EC 2.4.2.2). Catalysed by purine/pyrimidine-nucleoside phosphorylase: Patl_1547.
Cytidine => CMP. ATP + Cytidine <=> ADP + CMP (R00513, EC 2.7.1.48). Catalysed by uridine kinase: Patl_0533.
CMP => Cytidine. CMP + H2O <=> Cytidine + Orthophosphate (R00511, EC 3.1.3.5). Catalysed by 5'/3'-nucleotidase: Patl_3860; 5'-nucleotidase / UDP-sugar diphosphatase: Patl_3565.
Cytidine => CMP. UTP + Cytidine <=> UDP + CMP (R00516). Catalysed by uridine kinase: Patl_0533.
CMP <=> CDP. ATP + CMP <=> ADP + CDP (R00512, EC 2.7.4.25). Catalysed by CMP/dCMP kinase: Patl_2467.
dCMP => Deoxycytidine. dCMP + H2O <=> Deoxycytidine + Orthophosphate (R01664, EC 3.1.3.5, 3.1.3.89). Catalysed by 5'/3'-nucleotidase: Patl_3860; 5'-deoxynucleotidase: Patl_2017, Patl_2032, Patl_2033; 5'-nucleotidase / UDP-sugar diphosphatase: Patl_3565.
dCMP <=> dCDP. ATP + dCMP <=> ADP + dCDP (R01665, EC 2.7.4.25). Catalysed by CMP/dCMP kinase: Patl_2467.
2'-Deoxy-5-hydroxymethylcytidine-5'-diphosphate => 2'-Deoxy-5-hydroxymethylcytidine-5'-triphosphate. 2'-Deoxy-5-hydroxymethylcytidine-5'-diphosphate + ATP <=> 2'-Deoxy-5-hydroxymethylcytidine-5'-triphosphate + ADP (R00139, EC 2.7.4.6). Catalysed by nucleoside-diphosphate kinase: Patl_3130.
Deoxycytidine => Deoxyuridine. Deoxycytidine + H2O <=> Deoxyuridine + Ammonia (R02485, EC 3.5.4.5). Catalysed by cytidine deaminase: Patl_0790.
dCTP => dUTP. dCTP + H2O <=> dUTP + Ammonia (R02325, EC 3.5.4.13). Catalysed by dCTP deaminase: Patl_0327, Patl_1899.
Cytidine => CMP. GTP + Cytidine <=> GDP + CMP (R00517, EC 2.7.1.48). Catalysed by uridine kinase: Patl_0533.
Cytidine => CMP. dATP + Cytidine <=> dADP + CMP (R01548). Catalysed by uridine kinase: Patl_0533.
Cytidine => Uridine. Cytidine + H2O <=> Uridine + Ammonia (R01878, EC 3.5.4.5). Catalysed by cytidine deaminase: Patl_0790.
Cytidine => CMP. dGTP + Cytidine <=> dGDP + CMP (R02091). Catalysed by uridine kinase: Patl_0533.
Cytidine => CMP. dCTP + Cytidine <=> dCDP + CMP (R02371). Catalysed by uridine kinase: Patl_0533.
Cytidine => CMP. dUTP + Cytidine <=> dUDP + CMP (R02372). Catalysed by uridine kinase: Patl_0533.
5-Methylcytosine => Thymine. 5-Methylcytosine + H2O <=> Thymine + Ammonia (R01411, EC 3.5.4.1). Catalysed by cytosine/creatinine deaminase: Patl_3869.
3'-UMP => Uridine. 3'-UMP + H2O <=> Uridine + Orthophosphate (R01877, EC 3.1.3.6). Catalysed by 5'/3'-nucleotidase: Patl_3860.
3'-CMP => Cytidine. 3'-CMP + H2O <=> Cytidine + Orthophosphate (R02370, EC 3.1.3.6). Catalysed by 5'/3'-nucleotidase: Patl_3860.

Modules complete in this genome
Pyrimidine ribonucleotide biosynthesis, UMP => UDP/UTP,CDP/CTP (M00052)
Deoxyribonucleotide biosynthesis, ADP/GDP/CDP/UDP => dATP/dGTP/dCTP/dUTP (M00053)
